One subsystem of AGORA2 Cutibacterium acnes PA 21 1 L1, a genome-scale metabolic model of Cutibacterium acnes PA 21 1 L1, version 2.01: 27 reactions and 27 genes.

- H2O + Salicin 6-phosphate => 2-(Hydroxymethyl)phenol + D-Glucose 6-phosphate in the cytosol. 6-phospho-beta-glucosidase (EC 3.2.1.86), encoded by Cutibacterium_acnes_PA_21_1_L1__.RAST.CDS.1229 or Cutibacterium_acnes_PA_21_1_L1__.RAST.CDS.63.
- D-Glucose 6-phosphate <=> beta-D-glucose 6-phosphate in the cytosol. alpha-D-Glucose 6-phosphate ketol-isomerase (EC 5.3.1.9), encoded by Cutibacterium_acnes_PA_21_1_L1__.RAST.CDS.2259.
- beta-D-glucose 6-phosphate <=> D-Fructose 6-phosphate in the cytosol. beta-D-Glucose 6-phosphate ketol-isomerase (EC 5.3.1.9), encoded by Cutibacterium_acnes_PA_21_1_L1__.RAST.CDS.2259.
- ATP + D-Fructose 6-phosphate => ADP + D-Fructose 1,6-bisphosphate + H+ in the cytosol. Phosphofructokinase (EC 2.7.1.11), encoded by Cutibacterium_acnes_PA_21_1_L1__.RAST.CDS.96.
- D-Fructose 1,6-bisphosphate <=> Dihydroxyacetone phosphate + Glyceraldehyde 3-phosphate in the cytosol. Fructose-Bisphosphate Aldolase (EC 4.1.2.13), encoded by Cutibacterium_acnes_PA_21_1_L1__.RAST.CDS.2137 or Cutibacterium_acnes_PA_21_1_L1__.RAST.CDS.2149.
- Dihydroxyacetone phosphate <=> Glyceraldehyde 3-phosphate in the cytosol. Triose-Phosphate Isomerase (EC 5.3.1.1), encoded by Cutibacterium_acnes_PA_21_1_L1__.RAST.CDS.493 or Cutibacterium_acnes_PA_21_1_L1__.RAST.CDS.881.
- Glyceraldehyde 3-phosphate + NAD+ + phosphate <=> 3-Phospho-D-glyceroyl phosphate + H+ + NADH in the cytosol. Glyceraldehyde-3-Phosphate Dehydrogenase (EC 1.2.1.12, 1.2.1.59), encoded by Cutibacterium_acnes_PA_21_1_L1__.RAST.CDS.879.
- 3-Phospho-D-glycerate + ATP <=> 3-Phospho-D-glyceroyl phosphate + ADP in the cytosol. Phosphoglycerate Kinase (EC 2.7.2.3), encoded by Cutibacterium_acnes_PA_21_1_L1__.RAST.CDS.880.
- D-Fructose 6-phosphate + Diphosphate => D-Fructose 1,6-bisphosphate + H+ + phosphate in the cytosol. Pyrophosphate--fructose 6-phosphate 1-phosphotransferase, beta subunit (EC 2.7.1.90), encoded by Cutibacterium_acnes_PA_21_1_L1__.RAST.CDS.1173.
- D-Glucose 6-phosphate <=> D-Fructose 6-phosphate in the cytosol. Glucose-6-Phosphate Isomerase (EC 5.3.1.9), encoded by Cutibacterium_acnes_PA_21_1_L1__.RAST.CDS.2259.
- D-Glucose 1-phosphate <=> D-Glucose 6-phosphate in the cytosol. Phosphoglucomutase (EC 5.4.2.2, 5.4.2.5, 5.4.2.8), encoded by Cutibacterium_acnes_PA_21_1_L1__.RAST.CDS.1189.
- H2O + Salicin 6-phosphate => 2-(Hydroxymethyl)phenol + beta-D-glucose 6-phosphate in the cytosol. Salicin 6 phosphate glucohydrolase (EC 3.2.1.86), encoded by Cutibacterium_acnes_PA_21_1_L1__.RAST.CDS.63 or Cutibacterium_acnes_PA_21_1_L1__.RAST.CDS.1229.
- Arbutin 6-phosphate + H2O => D-Glucose 6-phosphate + Hydroquinone in the cytosol. Arbutin 6-phosphate glucohydrolase (EC 3.2.1.86), encoded by Cutibacterium_acnes_PA_21_1_L1__.RAST.CDS.1229 or Cutibacterium_acnes_PA_21_1_L1__.RAST.CDS.63.
- Arbutin 6-phosphate + H2O => beta-D-glucose 6-phosphate + Hydroquinone in the cytosol. Arbutin 6-phosphate glucohydrolase (EC 3.2.1.86), encoded by Cutibacterium_acnes_PA_21_1_L1__.RAST.CDS.1229 or Cutibacterium_acnes_PA_21_1_L1__.RAST.CDS.63.
- Acetate + ATP + CoA => Acetyl-CoA + AMP + Diphosphate in the cytosol. Acetyl Coenzyme A Synthetase (EC 6.2.1.1), encoded by Cutibacterium_acnes_PA_21_1_L1__.RAST.CDS.984.
- Ethanol + NAD+ <=> Acetaldehyde + H+ + NADH in the cytosol. alcohol dehydrogenase (ethanol) (EC 1.1.1.1, 1.1.1.71), encoded by Cutibacterium_acnes_PA_21_1_L1__.RAST.CDS.578 or Cutibacterium_acnes_PA_21_1_L1__.RAST.CDS.2160 or Cutibacterium_acnes_PA_21_1_L1__.RAST.CDS.1154 or Cutibacterium_acnes_PA_21_1_L1__.RAST.CDS.26.
- 6-Phospho-beta-D-glucosyl-(1,4)-D-glucose + H2O => D-Glucose 6-phosphate + D-glucose in the cytosol. 6-phospho-beta-glucosidase (EC 3.2.1.86), encoded by Cutibacterium_acnes_PA_21_1_L1__.RAST.CDS.1229 or Cutibacterium_acnes_PA_21_1_L1__.RAST.CDS.63.
- beta D-glucose <=> D-glucose in the cytosol. aldose 1-epimerase (glucose), reversible (EC 5.1.3.3), encoded by Cutibacterium_acnes_PA_21_1_L1__.RAST.CDS.1094.
- D-Glycerate 2-phosphate <=> H2O + Phosphoenolpyruvate in the cytosol. Enolase (EC 4.2.1.11), encoded by Cutibacterium_acnes_PA_21_1_L1__.RAST.CDS.584.
- ADP + H+ + Phosphoenolpyruvate => ATP + Pyruvate in the cytosol. Pyruvate Kinase (EC 2.7.1.40), encoded by Cutibacterium_acnes_PA_21_1_L1__.RAST.CDS.829.
- ATP + phosphate + Pyruvate => AMP + H+ + Phosphoenolpyruvate + Diphosphate in the cytosol. Pyruvate,phosphate dikinase. (EC 2.7.9.1), encoded by Cutibacterium_acnes_PA_21_1_L1__.RAST.CDS.2173.
- ATP + D-Fructose 1-phosphate => ADP + D-Fructose 1,6-bisphosphate + H+ in the cytosol. fructose-1-phosphate kinase (EC 2.7.1.56), encoded by unknown gene and Cutibacterium_acnes_PA_21_1_L1__.RAST.CDS.154.
- ATP + D-Glucose 1-phosphate + H+ => ADP alpha-D-glucoside(2-) + Diphosphate in the cytosol. glucose-1-phosphate adenylyltransferase (EC 2.7.7.27), encoded by Cutibacterium_acnes_PA_21_1_L1__.RAST.CDS.690 and unknown gene.
- L-lactate [cytosol] + NAD+ [cytosol] => H+ [extracellular space] + NADH [cytosol] + Pyruvate [cytosol]. Bifurcating L-Lactate Dehydrogenase, no gene assigned.
- dihydrolipoamide + NAD+ => H+ + lipoamide + NADH in the cytosol. pyruvate dehydrogenase (dihydrolipoamide dehydrogenase) (EC 1.8.1.4), encoded by Cutibacterium_acnes_PA_21_1_L1__.RAST.CDS.1843 or (Cutibacterium_acnes_PA_21_1_L1__.RAST.CDS.2104 or Cutibacterium_acnes_PA_21_1_L1__.RAST.CDS.1312).
- ATP + D-Tagatose 6-phosphate => ADP + H+ + D-Tagatose 1,6-biphosphate in the cytosol. Phosphofructokinase (EC 2.7.1.11), encoded by (unknown gene and Cutibacterium_acnes_PA_21_1_L1__.RAST.CDS.154) or Cutibacterium_acnes_PA_21_1_L1__.RAST.CDS.96.
- D-Glycerate 2-phosphate <=> 3-Phospho-D-glycerate in the cytosol. Phosphoglycerate Mutase (EC 5.4.2.1, 5.4.2.11, 5.4.2.12), encoded by Cutibacterium_acnes_PA_21_1_L1__.RAST.CDS.385.

Genes: Cutibacterium_acnes_PA_21_1_L1__.RAST.CDS.1229, Cutibacterium_acnes_PA_21_1_L1__.RAST.CDS.63, Cutibacterium_acnes_PA_21_1_L1__.RAST.CDS.984, Cutibacterium_acnes_PA_21_1_L1__.RAST.CDS.578, Cutibacterium_acnes_PA_21_1_L1__.RAST.CDS.2160, Cutibacterium_acnes_PA_21_1_L1__.RAST.CDS.1154, Cutibacterium_acnes_PA_21_1_L1__.RAST.CDS.26, Cutibacterium_acnes_PA_21_1_L1__.RAST.CDS.584, Cutibacterium_acnes_PA_21_1_L1__.RAST.CDS.2137, Cutibacterium_acnes_PA_21_1_L1__.RAST.CDS.2149, Cutibacterium_acnes_PA_21_1_L1__.RAST.CDS.154, Cutibacterium_acnes_PA_21_1_L1__.RAST.CDS.2259, Cutibacterium_acnes_PA_21_1_L1__.RAST.CDS.1094, Cutibacterium_acnes_PA_21_1_L1__.RAST.CDS.879, Cutibacterium_acnes_PA_21_1_L1__.RAST.CDS.690, Cutibacterium_acnes_PA_21_1_L1__.RAST.CDS.1843, Cutibacterium_acnes_PA_21_1_L1__.RAST.CDS.2104, Cutibacterium_acnes_PA_21_1_L1__.RAST.CDS.1312, Cutibacterium_acnes_PA_21_1_L1__.RAST.CDS.96, Cutibacterium_acnes_PA_21_1_L1__.RAST.CDS.1173, Cutibacterium_acnes_PA_21_1_L1__.RAST.CDS.880, Cutibacterium_acnes_PA_21_1_L1__.RAST.CDS.385, Cutibacterium_acnes_PA_21_1_L1__.RAST.CDS.1189, Cutibacterium_acnes_PA_21_1_L1__.RAST.CDS.2173, Cutibacterium_acnes_PA_21_1_L1__.RAST.CDS.829, Cutibacterium_acnes_PA_21_1_L1__.RAST.CDS.493, Cutibacterium_acnes_PA_21_1_L1__.RAST.CDS.881

Subsystem: Glycolysis/gluconeogenesis